Type X secretion system in Kingella kingae NCTC10529

Genome GCF_900475905.1 (Betaproteobacteria); 1 of 6 orthologous groups present.

- ZliS, Type X secretion system component, combines lysozyme-like N-acetylmuramidase GH108 and peptidoglycan hydrolase domains (COG3926): DQN52_RS05270 (WP_003785633.1, 176 aa)
Not found in this genome: ChiW (COG6077), ChiX (COG6078), ChiY (COG6079), ChiZ (COG6080), LydA (COG6081)
